Terpenoid backbone biosynthesis - Tuber melanosporum
KEGG pathway tml00900
Organism: Tuber melanosporum (Eukaryotes > Fungi > Ascomycetes > Pezizomycetes)
The steps and any description are KEGG's general ones. This genome's genes are matched to them by orthology.
Class: Metabolism > Metabolism of terpenoids and polyketides

## C10-C20 isoprenoid biosynthesis, non-plant eukaryotes (module M00367, complete in this genome)
Step 1: Dimethylallyl diphosphate + Isopentenyl diphosphate => Geranyl diphosphate. Dimethylallyl diphosphate + Isopentenyl diphosphate <=> Diphosphate + Geranyl diphosphate (R01658, EC 2.5.1.1). Catalysed by farnesyl diphosphate synthase: GSTUM_00003820001; geranylgeranyl diphosphate synthase, type III: GSTUM_00011059001.
Step 2: Geranyl diphosphate + Isopentenyl diphosphate => trans,trans-Farnesyl diphosphate. Geranyl diphosphate + Isopentenyl diphosphate <=> Diphosphate + trans,trans-Farnesyl diphosphate (R02003, EC 2.5.1.10). Catalysed by farnesyl diphosphate synthase: GSTUM_00003820001; geranylgeranyl diphosphate synthase, type III: GSTUM_00011059001.
Step 3: trans,trans-Farnesyl diphosphate + Isopentenyl diphosphate => Geranylgeranyl diphosphate. trans,trans-Farnesyl diphosphate + Isopentenyl diphosphate <=> Diphosphate + Geranylgeranyl diphosphate (R02061, EC 2.5.1.29). Catalysed by geranylgeranyl diphosphate synthase, type III: GSTUM_00011059001.

## C5 isoprenoid biosynthesis, mevalonate pathway (module M00095, partly present)
Step 1: Acetyl-CoA <=> Acetoacetyl-CoA. 2 Acetyl-CoA <=> CoA + Acetoacetyl-CoA (R00238, EC 2.3.1.9). Catalysed by acetyl-CoA C-acetyltransferase: GSTUM_00003447001, GSTUM_00006667001.
Step 2: Acetoacetyl-CoA + Acetyl-CoA => (S)-3-Hydroxy-3-methylglutaryl-CoA. Reaction R01978. No gene is listed for this step.
Step 3: (S)-3-Hydroxy-3-methylglutaryl-CoA => (R)-Mevalonate. (R)-Mevalonate + CoA + 2 NADP+ <=> (S)-3-Hydroxy-3-methylglutaryl-CoA + 2 NADPH + 2 H+ (R02082, EC 1.1.1.34). Catalysed by hydroxymethylglutaryl-CoA reductase (NADPH): GSTUM_00009050001.
Step 4: (R)-Mevalonate => (R)-5-Phosphomevalonate. ATP + (R)-Mevalonate <=> ADP + (R)-5-Phosphomevalonate (R02245, EC 2.7.1.36). Catalysed by mevalonate kinase: GSTUM_00001515001.
Step 5: (R)-5-Phosphomevalonate => (R)-5-Diphosphomevalonate. ATP + (R)-5-Phosphomevalonate <=> ADP + (R)-5-Diphosphomevalonate (R03245, EC 2.7.4.2). Catalysed by phosphomevalonate kinase: GSTUM_00008001001.
Step 6: (R)-5-Diphosphomevalonate => Isopentenyl diphosphate. ATP + (R)-5-Diphosphomevalonate <=> ADP + Orthophosphate + Isopentenyl diphosphate + CO2 (R01121, EC 4.1.1.33). Catalysed by diphosphomevalonate decarboxylase: GSTUM_00005252001.
Step 7: Isopentenyl diphosphate <=> Dimethylallyl diphosphate (R01123, EC 5.3.3.2). Catalysed by isopentenyl-diphosphate Delta-isomerase: GSTUM_00006247001.

## Further reactions
* trans,trans-Farnesyl diphosphate => ditrans,polycis-Polyprenyl diphosphate. trans,trans-Farnesyl diphosphate + n Isopentenyl diphosphate <=> ditrans,polycis-Polyprenyl diphosphate + n Diphosphate (R05556, EC 2.5.1.87). Catalysed by ditrans,polycis-polyprenyl diphosphate synthase: GSTUM_00000645001; dehydrodolichyl diphosphate syntase complex subunit NUS1: GSTUM_00002915001.
* trans,trans-Farnesyl diphosphate => all-trans-Hexaprenyl diphosphate. trans,trans-Farnesyl diphosphate + 3 Isopentenyl diphosphate <=> all-trans-Hexaprenyl diphosphate + 3 Diphosphate (R09245, EC 2.5.1.83). Catalysed by hexaprenyl diphosphate synthase: GSTUM_00003780001.
* trans,trans-Farnesyl diphosphate => S-Farnesyl protein. trans,trans-Farnesyl diphosphate + Protein-cysteine <=> S-Farnesyl protein + Diphosphate (R09844, EC 2.5.1.58). Catalysed by protein farnesyltransferase subunit beta: GSTUM_00007324001; protein farnesyltransferase/geranylgeranyltransferase type-1 subunit alpha: GSTUM_00001514001.
* S-Farnesyl protein => Protein C-terminal S-farnesyl-L-cysteine. S-Farnesyl protein + H2O <=> Protein C-terminal S-farnesyl-L-cysteine + Peptide (R09845, EC 3.4.24.84). Catalysed by STE24 endopeptidase: GSTUM_00011980001; intramembrane prenyl-peptidase: GSTUM_00005185001.
* Protein C-terminal S-farnesyl-L-cysteine => Protein C-terminal S-farnesyl-L-cysteine methyl ester. S-Adenosyl-L-methionine + Protein C-terminal S-farnesyl-L-cysteine <=> S-Adenosyl-L-homocysteine + Protein C-terminal S-farnesyl-L-cysteine methyl ester (R04496, EC 2.1.1.100). Catalysed by protein-S-isoprenylcysteine O-methyltransferase: GSTUM_00010209001.
* Farnesylcysteine => 2-trans,6-trans-Farnesal. Farnesylcysteine + Oxygen + H2O <=> 2-trans,6-trans-Farnesal + L-Cysteine + Hydrogen peroxide (R09562, EC 1.8.3.5, 1.8.3.6). Catalysed by prenylcysteine oxidase / farnesylcysteine lyase: GSTUM_00006317001, GSTUM_00011429001.
* Geranylgeranyl diphosphate => all-trans-Hexaprenyl diphosphate. Geranylgeranyl diphosphate + 2 Isopentenyl diphosphate <=> all-trans-Hexaprenyl diphosphate + 2 Diphosphate (R09246, EC 2.5.1.82). Catalysed by hexaprenyl diphosphate synthase: GSTUM_00003780001.

## Modules complete in this genome
* C10-C20 isoprenoid biosynthesis, non-plant eukaryotes (M00367)
